Glycerol degradation via glycerol kinase pathway in Absicoccus porci

Class: Polyol metabolism. Proteins placed by automatic annotation (unreviewed entries).

Sub-pathway: sn-glycerol 3-phosphate from glycerol
Step 1 of 1: glycerol kinase (EC 2.7.1.30). Genes: glpK (EDX97_09765, A0A3N0HWW5)
  glycerol + ATP = sn-glycerol 3-phosphate + ADP + H(+) [RHEA:21644]
